A KEGG organism pathway
Organism: Panthera uncia (snow leopard) (Eukaryotes > Animals > Mammals > Carnivora)
Genes are placed on KEGG's reference pathway by orthology. The organism may not use every step.

Reactions
- cis-4-Hydroxy-D-proline => 1-Pyrroline-4-hydroxy-2-carboxylate. cis-4-Hydroxy-D-proline + Oxygen <=> 1-Pyrroline-4-hydroxy-2-carboxylate + Hydrogen peroxide (R04221, EC 1.4.3.3). Catalysed by D-amino-acid oxidase: DAO (125914066).
- D-Ornithine => 5-Amino-2-oxopentanoic acid. D-Ornithine + H2O + Oxygen <=> 5-Amino-2-oxopentanoic acid + Ammonia + Hydrogen peroxide (R02457, EC 1.4.3.3). Catalysed by D-amino-acid oxidase: DAO.
- D-Arginine => 5-Guanidino-2-oxopentanoate. D-Arginine + H2O + Oxygen <=> 5-Guanidino-2-oxopentanoate + Ammonia + Hydrogen peroxide (R02923, EC 1.4.3.3). Catalysed by D-amino-acid oxidase: DAO.
- D-Aspartate => Oxaloacetate. D-Aspartate + H2O + Oxygen <=> Oxaloacetate + Ammonia + Hydrogen peroxide (R00359, EC 1.4.3.1). Catalysed by D-aspartate oxidase: DDO (125938797).
- D-Glutamine => D-Glutamate. D-Glutamine + H2O <=> D-Glutamate + Ammonia (R01579, EC 3.5.1.2). Catalysed by glutaminase: GLS (125911437), GLS2 (125920250).
- D-Glutamate => 5-Oxo-D-proline. D-Glutamate <=> 5-Oxo-D-proline + H2O (R01583, EC 4.2.1.48). Catalysed by D-glutamate cyclase: DGLUCY (125909251).
- L-Serine <=> D-Serine (R00589, EC 5.1.1.18). Catalysed by serine racemase: SRR (125926877).
- D-Proline => 1-Pyrroline-2-carboxylate. D-Proline + Oxygen <=> 1-Pyrroline-2-carboxylate + Hydrogen peroxide (R02894, EC 1.4.3.3). Catalysed by D-amino-acid oxidase: DAO.

Compounds on the reference map, across all species
Pyruvate; L-Glutamate; 2-Oxoglutarate; Oxaloacetate; Glycine; L-Alanine; L-Lysine; L-Aspartate; L-Arginine; L-Glutamine; L-Serine; L-Methionine; L-Ornithine; L-Phenylalanine; Acetaldehyde; L-Cysteine; D-Alanine; Putrescine; L-Histidine; L-Proline; Phenylpyruvate; L-Threonine; D-Glutamate; D-Aspartate; 5-Aminopentanoate; 2,5-Dioxopentanoate; D-Ornithine; N-Acetyl-L-glutamate; LL-2,6-Diaminoheptanedioate; meso-2,6-Diaminoheptanedioate; UDP-N-acetylmuramoyl-L-alanyl-D-glutamate; D-Lysine; D-Serine; D-Proline; D-Arginine; D-Cysteine; D-Glutamine; D-Threonine; D-Methionine; D-Alanyl-D-alanine; 5-Amino-2-oxopentanoic acid; Hydroxyproline; 4-Methylthio-2-oxobutanoic acid; Bacitracin; Cadaverine; D-Lombricine; 5-Oxo-D-proline; D-Phenylalanine; N-Phospho-D-lombricine; 6-Amino-2-oxohexanoate; 2-Amino-4-oxopentanoic acid; cis-4-Hydroxy-D-proline; 1-Pyrroline-2-carboxylate; 5-Guanidino-2-oxopentanoate; 5-D-Glutamyl-D-glutamyl-peptide; (2R,4S)-2,4-Diaminopentanoate; O-D-Alanyl-poly(ribitol phosphate); 1-Pyrroline-4-hydroxy-2-carboxylate; D-Alanyl-alanyl-poly(glycerolphosphate); (2R,5S)-2,5-Diaminohexanoate; N-Acetyl-D-phenylalanine; 2-Amino-5-oxohexanoate; Linatine; 2-Oxo-4-hydroxy-5-aminovalerate; Pyrrole-2-carboxylate; D-Histidine; Staphylopine; (2S)-2-Amino-4-{[(1R)-1-carboxy-2-(1H-imidazol-4-yl)ethyl]amino}butanoate; N-Acetyl-D-glutamate

Name of this pathway: D-Amino acid metabolism - Panthera uncia (snow leopard)
KEGG pathway puc00470
Class: Metabolism > Metabolism of other amino acids

Related pathways
- Glycolysis / Gluconeogenesis; Citrate cycle (TCA cycle); Alanine, aspartate and glutamate metabolism; Glycine, serine and threonine metabolism; Cysteine and methionine metabolism; Lysine degradation; Arginine and proline metabolism; Histidine metabolism; Phenylalanine metabolism; Pyruvate metabolism
